Histidine biosynthesis in Peribacillus butanolivorans PHB-7a

Genome GCF_003410415.1 (Bacilli); 10 of 11 orthologous groups present.

- PrsA, Phosphoribosylpyrophosphate synthetase (COG0462; EC 2.7.6.1): DTO10_RS12010 (WP_061440331.1, 317 aa)
- HisG, ATP phosphoribosyltransferase (COG0040; EC 2.4.2.17): DTO10_RS10050 (WP_053348866.1, 209 aa)
- HisI2, Phosphoribosyl-ATP pyrophosphohydrolase (COG0140; EC 3.6.1.31): DTO10_RS10020 (WP_053348605.1, 218 aa)
- HisI1, Phosphoribosyl-AMP cyclohydrolase (COG0139; EC 3.5.4.19): DTO10_RS10020 (WP_053348605.1, 218 aa)
- HisA, Phosphoribosylformimino-5-aminoimidazole carboxamide ribonucleotide (ProFAR) isomerase (COG0106; EC 5.3.1.16): DTO10_RS10030 (WP_116821156.1, 244 aa)
- HisF, Imidazole glycerol-phosphate, synthase subunit (COG0107; EC 4.3.2.10): DTO10_RS10025 (WP_098177237.1, 252 aa)
- HisH, Imidazole glycerol-phosphate synthase, glutamine amidotransferase subunit (COG0118; EC 4.3.2.10): DTO10_RS10035 (WP_098177235.1, 210 aa)
- HisB2, Imidazole glycerol-phosphate dehydratase (COG0131; EC 4.2.1.19): DTO10_RS10040 (WP_056524495.1, 195 aa)
- HIS2, Histidinol phosphatase, PHP family (COG1387; EC 3.1.3.15): DTO10_RS04810 (WP_116820827.1, 572 aa), DTO10_RS05280 (WP_098175768.1, 267 aa)
- HisD, Histidinol dehydrogenase (COG0141; EC 1.1.1.23): DTO10_RS10045 (WP_098177234.1, 426 aa)
Not found in this genome: HisB1/GmhB (COG0241)
